One subsystem of AGORA2 Edwardsiella tarda FL6 60, a genome-scale metabolic model of Edwardsiella tarda FL6 60, version 2.01: 232 reactions and 27 genes (part 1 of 2).

reaction | equation | compartment | EC | gene rule | PMID
14-methyl-hexa-decanoyl-ACP[acyl-carrier-protein] transferase | 14-methyl-hexa-decanoyl-ACP + Coenzyme A <-> acyl carrier protein + fa12coa,Anteiso-C17:0 CoA Anteisoheptadecanoyl-CoA | cytosol | 2.3.1.180 | 6666666.59001.peg.1975 | -
2-methylbutanoyl-CoA[acyl-carrier-protein] transferase | 2-methylbutanoyl-CoA(4-) + acyl carrier protein <-> 2-methylbutanoyl-ACP,2-methylbutyryl-ACP + Coenzyme A | cytosol | 2.3.1.180 | 6666666.59001.peg.1975 | -
12-methyl-tetra-decanoyl-ACP[acyl-carrier-protein] transferase | 12-methyl-tetra-decanoyl-ACP + Coenzyme A <-> acyl carrier protein + fa4coa,Anteiso-C15:0 CoA Anteisopentadecanoyl-CoA | cytosol | 2.3.1.180 | 6666666.59001.peg.1975 | -
2-methylpropionyl-CoA[acyl-carrier-protein] transferase | acyl carrier protein + isobutyryl-CoA(4-) <-> 2-methylpropionyl-ACP,isobutyryl-ACP + Coenzyme A | cytosol | 2.3.1.180 | 6666666.59001.peg.1975 | -
14-methyl-pentadecanoyl-ACP[acyl-carrier-protein] transferase | 14-methyl-pentadecanoyl-ACP + Coenzyme A <-> acyl carrier protein + fa6coa,Iso-C16:0 CoA Isohexadecanoyl-CoA | cytosol | 2.3.1.180 | 6666666.59001.peg.1975 | -
15-methyl-hexa-decanoyl-ACP[acyl-carrier-protein] transferase | 15-methyl-hexa-decanoyl-ACP + Coenzyme A <-> acyl carrier protein + fa11coa, Iso-C17:0 CoA Isoheptadecanoyl-CoA | cytosol | 2.3.1.180 | 6666666.59001.peg.1975 | -
13-methyl-tetra-decanoyl-ACP[acyl-carrier-protein] transferase | 13-methyl-tetra-decanoyl-ACP + Coenzyme A <-> acyl carrier protein + fa3coa,Iso-C15:0 CoA Isopentadecanoyl-CoA | cytosol | 2.3.1.180 | 6666666.59001.peg.1975 | -
12-methyl-tridecanoyl-ACP[acyl-carrier-protein] transferase | 12-methyl-tridecanoyl-ACP + Coenzyme A <-> acyl carrier protein + fa1coa,Iso-C14:0 CoA Isotetradecanoyl-CoA | cytosol | 2.3.1.180 | 6666666.59001.peg.1975 | -
3-methylbutanoyl-CoA[acyl-carrier-protein] transferase | acyl carrier protein + Isovaleryl-CoA <-> 3-methylbutanoyl-ACP,isovaleryl-ACP + Coenzyme A | cytosol | 2.3.1.180 | 6666666.59001.peg.1975 | -
hexadecanoyl-ACP[acyl-carrier-protein] transferase | Coenzyme A + Palmitoyl-ACP (n-C16:0ACP) <-> acyl carrier protein + Palmitoyl-CoA (n-C16:0CoA) | cytosol | 2.3.1.180 | 6666666.59001.peg.1975 | -
stearyl-ACP[acyl-carrier-protein] transferase | Coenzyme A + Octadecanoyl-ACP (n-C18:0ACP) <-> acyl carrier protein + Stearoyl-CoA (n-C18:0CoA) | cytosol | 2.3.1.180 | 6666666.59001.peg.1975 | -
tetradecanoyl-ACP[acyl-carrier-protein] transferase | Coenzyme A + Myristoyl-ACP (n-C14:0ACP) <-> acyl carrier protein + Tetradecanoyl-CoA (n-C14:0CoA) | cytosol | 2.3.1.180 | 6666666.59001.peg.1975 | -
myristoyl-1-acylglycerol-3-phosphate O-acyltransferase | 1-tetradecanoyl-sn-glycerol 3-phosphate + Tetradecanoyl-CoA (n-C14:0CoA) -> Coenzyme A + 1,2-ditetradecanoyl-sn-glycerol 3-phosphate | cytosol | 2.3.1.51 | 6666666.59001.peg.3315 or 6666666.59001.peg.169 | -
CDP-diacylglycerol synthetase (n-C14:0) | CTP + proton + 1,2-ditetradecanoyl-sn-glycerol 3-phosphate -> CDP-1,2-ditetradecanoylglycerol + Diphosphate | cytosol | 2.7.7.41 | 6666666.59001.peg.699 | -
CDP-Diacylglycerol pyrophostatase (n-C14:0) | CDP-1,2-ditetradecanoylglycerol + Water -> CMP + 2 proton + 1,2-ditetradecanoyl-sn-glycerol 3-phosphate | cytosol | 3.6.1.26 | 6666666.59001.peg.3206 | -
Phospholipase A1 (phosphatidate, n-C14:0) | Water + 1,2-ditetradecanoyl-sn-glycerol 3-phosphate -> 2-tetradecanoyl-sn-glycerol 3-phosphate + tetradecanoate (n-C14:0) | cytosol | 3.1.1.32 | 6666666.59001.peg.102 | -
Lysophospholipase L2 (2-acylglycerophosphotidate, n-C14:0) | 2-tetradecanoyl-sn-glycerol 3-phosphate + Water -> Glycerol 3-phosphate + 2 proton + tetradecanoate (n-C14:0) | cytosol | 3.1.1.5 | 6666666.59001.peg.3176 | -
glycerol-3-phosphate acyltransferase (C12:0) | Dodecanoyl-ACP (n-C12:0ACP) + Glycerol 3-phosphate -> 1-acyl-sn-glycerol 3-phosphate(2-) + acyl carrier protein | cytosol | 2.3.1.15 | (6666666.59001.peg.422 and 6666666.59001.peg.1977) or 6666666.59001.peg.189 | -
1-tetradecanoyl-sn-glycerol 3-phosphate O-acyltransferase (n-C12:0) | 1-acyl-sn-glycerol 3-phosphate(2-) + Dodecanoyl-ACP (n-C12:0ACP) -> acyl carrier protein + 1,2-didodecanoyl-sn-glycerol 3-phosphate | cytosol | 2.3.1.51 | 6666666.59001.peg.3315 or 6666666.59001.peg.169 | -
CDP-diacylglycerol synthetase (n-C12:0) | CTP + proton + 1,2-didodecanoyl-sn-glycerol 3-phosphate -> CDP-1,2-didodecanoylglycerol + Diphosphate | cytosol | 2.7.7.41 | 6666666.59001.peg.699 | -
CDP-Diacylglycerol pyrophostatase (n-C12:0) | CDP-1,2-didodecanoylglycerol + Water -> CMP + 2 proton + 1,2-didodecanoyl-sn-glycerol 3-phosphate | cytosol | 3.6.1.26 | 6666666.59001.peg.3206 | -
Phospholipase A1 (phosphatidate, n-C12:0) | Water + 1,2-didodecanoyl-sn-glycerol 3-phosphate -> 2-dodecanoyl-sn-glycerol 3-phosphate + laurate | cytosol | 3.1.1.32 | 6666666.59001.peg.102 | -
Lysophospholipase L2 (2-acylglycerophosphotidate, n-C12:0) | 2-dodecanoyl-sn-glycerol 3-phosphate + Water -> laurate + Glycerol 3-phosphate + 2 proton | cytosol | 3.1.1.5 | 6666666.59001.peg.3176 | -
glycerol-3-phosphate acyltransferase (C14:0) | Glycerol 3-phosphate + Myristoyl-ACP (n-C14:0ACP) -> 1-tetradecanoyl-sn-glycerol 3-phosphate + acyl carrier protein | cytosol | 2.3.1.15 | (6666666.59001.peg.422 and 6666666.59001.peg.1977) or 6666666.59001.peg.189 | -
1-tetradecanoyl-sn-glycerol 3-phosphate O-acyltransferase (n-C14:0) | 1-tetradecanoyl-sn-glycerol 3-phosphate + Myristoyl-ACP (n-C14:0ACP) -> acyl carrier protein + 1,2-ditetradecanoyl-sn-glycerol 3-phosphate | cytosol | 2.3.1.51 | 6666666.59001.peg.3315 or 6666666.59001.peg.169 | -
Phospholipase A2 (phosphatidate, n-C14:0) | Water + 1,2-ditetradecanoyl-sn-glycerol 3-phosphate -> 1-tetradecanoyl-sn-glycerol 3-phosphate + proton + tetradecanoate (n-C14:0) | cytosol | 3.1.1.4 | 6666666.59001.peg.102 | -
Lysophospholipase L1 (2-acylglycerophosphotidate, n-C14:0) | 1-tetradecanoyl-sn-glycerol 3-phosphate + Water -> Glycerol 3-phosphate + proton + tetradecanoate (n-C14:0) | cytosol | 3.1.1.5 | 6666666.59001.peg.3176 | -
glycerol-3-phosphate acyltransferase (C14:1) | Glycerol 3-phosphate + cis-tetradec-7-enoyl-[acyl-carrier protein] (n-C14:1) -> 1-tetradec-7-enoyl-sn-glycerol 3-phosphate + acyl carrier protein | cytosol | 2.3.1.15 | (6666666.59001.peg.422 and 6666666.59001.peg.1977) or 6666666.59001.peg.189 | -
1-tetradec-7-enoyl-sn-glycerol 3-phosphate O-acyltransferase (n-C14:1) | 1-tetradec-7-enoyl-sn-glycerol 3-phosphate + cis-tetradec-7-enoyl-[acyl-carrier protein] (n-C14:1) -> acyl carrier protein + 1,2-ditetradec-7-enoyl-sn-glycerol 3-phosphate | cytosol | 2.3.1.51 | 6666666.59001.peg.3315 or 6666666.59001.peg.169 | -
CDP-diacylglycerol synthetase (n-C14:1) | CTP + proton + 1,2-ditetradec-7-enoyl-sn-glycerol 3-phosphate -> CDP-1,2-ditetradec-7-enoylglycerol + Diphosphate | cytosol | 2.7.7.41 | 6666666.59001.peg.699 | -
CDP-Diacylglycerol pyrophostatase (n-C14:1) | CDP-1,2-ditetradec-7-enoylglycerol + Water -> CMP + 2 proton + 1,2-ditetradec-7-enoyl-sn-glycerol 3-phosphate | cytosol | 3.6.1.26 | 6666666.59001.peg.3206 | -
Phospholipase A1 (phosphatidate, n-C14:1) | Water + 1,2-ditetradec-7-enoyl-sn-glycerol 3-phosphate -> 2-tetradec-7-enoyl-sn-glycerol 3-phosphate + tetradecenoate (n-C14:1) | cytosol | 3.1.1.32 | 6666666.59001.peg.102 | -
Lysophospholipase L2 (2-acylglycerophosphotidate, n-C14:1) | 2-tetradec-7-enoyl-sn-glycerol 3-phosphate + Water -> Glycerol 3-phosphate + 2 proton + tetradecenoate (n-C14:1) | cytosol | 3.1.1.5 | 6666666.59001.peg.3176 | -
glycerol-3-phosphate acyltransferase (C16:0) | Glycerol 3-phosphate + Palmitoyl-ACP (n-C16:0ACP) -> 1-hexadecanoyl-sn-glycerol 3-phosphate + acyl carrier protein | cytosol | 2.3.1.15 | (6666666.59001.peg.422 and 6666666.59001.peg.1977) or 6666666.59001.peg.189 | -
palmitoyl-1-acylglycerol-3-phosphate O-acyltransferase | 1-hexadecanoyl-sn-glycerol 3-phosphate + Palmitoyl-CoA (n-C16:0CoA) -> Coenzyme A + 1,2-dihexadecanoyl-sn-glycerol 3-phosphate | cytosol | 2.3.1.51 | 6666666.59001.peg.3315 or 6666666.59001.peg.169 | -
CDP-diacylglycerol synthetase (n-C16:0) | CTP + proton + 1,2-dihexadecanoyl-sn-glycerol 3-phosphate -> CDP-1,2-dihexadecanoylglycerol + Diphosphate | cytosol | 2.7.7.41 | 6666666.59001.peg.699 | -
CDP-Diacylglycerol pyrophostatase (n-C16:0) | CDP-1,2-dihexadecanoylglycerol + Water -> CMP + 2 proton + 1,2-dihexadecanoyl-sn-glycerol 3-phosphate | cytosol | 3.6.1.26 | 6666666.59001.peg.3206 | -
Phospholipase A1 (phosphatidate, n-C16:0) | Water + 1,2-dihexadecanoyl-sn-glycerol 3-phosphate -> 2-hexadecanoyl-sn-glycerol 3-phosphate + Hexadecanoate (n-C16:0) | cytosol | 3.1.1.32 | 6666666.59001.peg.102 | -
Lysophospholipase L2 (2-acylglycerophosphotidate, n-C16:0) | 2-hexadecanoyl-sn-glycerol 3-phosphate + Water -> Glycerol 3-phosphate + 2 proton + Hexadecanoate (n-C16:0) | cytosol | 3.1.1.5 | 6666666.59001.peg.3176 | -
glycerol-3-phosphate acyltransferase (C16:1) | Glycerol 3-phosphate + cis-hexadec-9-enoyl-[acyl-carrier protein] (n-C16:1) -> 1-hexadec-9-enoyl-sn-glycerol 3-phosphate + acyl carrier protein | cytosol | 2.3.1.15 | (6666666.59001.peg.422 and 6666666.59001.peg.1977) or 6666666.59001.peg.189 | -
1-hexadec-7-enoyl-sn-glycerol 3-phosphate O-acyltransferase (n-C16:1) | 1-hexadec-9-enoyl-sn-glycerol 3-phosphate + cis-hexadec-9-enoyl-[acyl-carrier protein] (n-C16:1) -> acyl carrier protein + 1,2-dihexadec-9-enoyl-sn-glycerol 3-phosphate | cytosol | 2.3.1.51 | 6666666.59001.peg.3315 or 6666666.59001.peg.169 | -
CDP-diacylglycerol synthetase (n-C16:1) | CTP + proton + 1,2-dihexadec-9-enoyl-sn-glycerol 3-phosphate -> CDP-1,2-dihexadec-9-enoylglycerol + Diphosphate | cytosol | 2.7.7.41 | 6666666.59001.peg.699 | -
CDP-Diacylglycerol pyrophostatase (n-C16:1) | CDP-1,2-dihexadec-9-enoylglycerol + Water -> CMP + 2 proton + 1,2-dihexadec-9-enoyl-sn-glycerol 3-phosphate | cytosol | 3.6.1.26 | 6666666.59001.peg.3206 | -
Phospholipase A1 (phosphatidate, n-C16:1) | Water + 1,2-dihexadec-9-enoyl-sn-glycerol 3-phosphate -> 2-hexadec-9-enoyl-sn-glycerol 3-phosphate + Hexadecenoate (n-C16:1) | cytosol | 3.1.1.32 | 6666666.59001.peg.102 | -
Lysophospholipase L2 (2-acylglycerophosphotidate, n-C16:1) | 2-hexadec-9-enoyl-sn-glycerol 3-phosphate + Water -> Glycerol 3-phosphate + 2 proton + Hexadecenoate (n-C16:1) | cytosol | 3.1.1.5 | 6666666.59001.peg.3176 | -
glycerol-3-phosphate acyltransferase (C18:0) | Glycerol 3-phosphate + Octadecanoyl-ACP (n-C18:0ACP) -> 1-octadecanoyl-sn-glycerol 3-phosphate + acyl carrier protein | cytosol | 2.3.1.15 | (6666666.59001.peg.422 and 6666666.59001.peg.1977) or 6666666.59001.peg.189 | -
stearoyl-1-acylglycerol-3-phosphate O-acyltransferase | 1-octadecanoyl-sn-glycerol 3-phosphate + Stearoyl-CoA (n-C18:0CoA) -> Coenzyme A + 1,2-dioctadecanoyl-sn-glycerol 3-phosphate | cytosol | 2.3.1.51 | 6666666.59001.peg.3315 or 6666666.59001.peg.169 | -
CDP-diacylglycerol synthetase (n-C18:0) | CTP + proton + 1,2-dioctadecanoyl-sn-glycerol 3-phosphate -> CDP-1,2-dioctadecanoylglycerol + Diphosphate | cytosol | 2.7.7.41 | 6666666.59001.peg.699 | -
CDP-Diacylglycerol pyrophostatase (n-C18:0) | CDP-1,2-dioctadecanoylglycerol + Water -> CMP + 2 proton + 1,2-dioctadecanoyl-sn-glycerol 3-phosphate | cytosol | 3.6.1.26 | 6666666.59001.peg.3206 | -
Phospholipase A1 (phosphatidate, n-C18:0) | Water + 1,2-dioctadecanoyl-sn-glycerol 3-phosphate -> 2-octadecanoyl-sn-glycerol 3-phosphate + octadecanoate (n-C18:0) | cytosol | 3.1.1.32 | 6666666.59001.peg.102 | -
Lysophospholipase L2 (2-acylglycerophosphotidate, n-C18:0) | 2-octadecanoyl-sn-glycerol 3-phosphate + Water -> Glycerol 3-phosphate + 2 proton + octadecanoate (n-C18:0) | cytosol | 3.1.1.5 | 6666666.59001.peg.3176 | -
glycerol-3-phosphate acyltransferase (C18:1) | Glycerol 3-phosphate + cis-octadec-11-enoyl-[acyl-carrier protein] (n-C18:1) -> 1-octadec-11-enoyl-sn-glycerol 3-phosphate + acyl carrier protein | cytosol | 2.3.1.15 | (6666666.59001.peg.422 and 6666666.59001.peg.1977) or 6666666.59001.peg.189 | -
1-octadec-7-enoyl-sn-glycerol 3-phosphate O-acyltransferase (n-C18:1) | 1-octadec-11-enoyl-sn-glycerol 3-phosphate + cis-octadec-11-enoyl-[acyl-carrier protein] (n-C18:1) -> acyl carrier protein + 1,2-dioctadec-11-enoyl-sn-glycerol 3-phosphate | cytosol | 2.3.1.51 | 6666666.59001.peg.3315 or 6666666.59001.peg.169 | -
CDP-diacylglycerol synthetase (n-C18:1) | CTP + proton + 1,2-dioctadec-11-enoyl-sn-glycerol 3-phosphate -> CDP-1,2-dioctadec-11-enoylglycerol + Diphosphate | cytosol | 2.7.7.41 | 6666666.59001.peg.699 | -
CDP-Diacylglycerol pyrophostatase (n-C18:1) | CDP-1,2-dioctadec-11-enoylglycerol + Water -> CMP + 2 proton + 1,2-dioctadec-11-enoyl-sn-glycerol 3-phosphate | cytosol | 3.6.1.26 | 6666666.59001.peg.3206 | -
Phospholipase A1 (phosphatidate, n-C18:1) | Water + 1,2-dioctadec-11-enoyl-sn-glycerol 3-phosphate -> 2-octadec-11-enoyl-sn-glycerol 3-phosphate + octadecenoate (n-C18:1) | cytosol | 3.1.1.32 | 6666666.59001.peg.102 | -
Lysophospholipase L2 (2-acylglycerophosphotidate, n-C18:1) | 2-octadec-11-enoyl-sn-glycerol 3-phosphate + Water -> Glycerol 3-phosphate + 2 proton + octadecenoate (n-C18:1) | cytosol | 3.1.1.5 | 6666666.59001.peg.3176 | -
anteisopentadecanoyl-glycerol-3-phosphate O-acyltransferase | fa4coa,Anteiso-C15:0 CoA Anteisopentadecanoyl-CoA + Glycerol 3-phosphate + proton -> 1-anteisopentadecanoyl-sn-glycerol 3-phosphate (12-methyl-tetradecanoyl, anteiso-C15) + Coenzyme A | cytosol | 2.3.1.15 | (6666666.59001.peg.422 and 6666666.59001.peg.1977) or 6666666.59001.peg.189 | -
anteisopentadecanoyl-1-acylglycerol-3-phosphate O-acyltransferase | 1-anteisopentadecanoyl-sn-glycerol 3-phosphate (12-methyl-tetradecanoyl, anteiso-C15) + fa4coa,Anteiso-C15:0 CoA Anteisopentadecanoyl-CoA -> Coenzyme A + proton + 1,2-dianteisopentadecanoyl-sn-glycerol 3-phosphate (12-methyl-tetradecanoyl, anteiso-C15) | cytosol | 2.3.1.51 | 6666666.59001.peg.3315 or 6666666.59001.peg.169 | -
anteisopentadecanoyl-phosphatidate cytidylyltransferase | CTP + proton + 1,2-dianteisopentadecanoyl-sn-glycerol 3-phosphate (12-methyl-tetradecanoyl, anteiso-C15) -> CDP-1,2-dianteisopentadecanoylglycerol (12-methyl-tetradecanoyl, anteiso-C15) + Diphosphate | cytosol | 2.7.7.41 | 6666666.59001.peg.699 | -
anteisopentadecanoyl-CDPdiacylglycerolsn-glycerol-3-phosphate 3-phosphatidyltransferase | CDP-1,2-dianteisopentadecanoylglycerol (12-methyl-tetradecanoyl, anteiso-C15) + Glycerol 3-phosphate -> CMP + proton + Phosphatidylglycerophosphate (12-methyl-tetradecanoyl, anteiso-C15) | cytosol | 2.7.8.5 | 6666666.59001.peg.1919 | -
anteisopentadecanoyl-Phosphatidylglycerophosphate phosphohydrolase | Water + Phosphatidylglycerophosphate (12-methyl-tetradecanoyl, anteiso-C15) -> Phosphatidylglycerol (12-methyl-tetradecanoyl, anteiso-C15) + hydrogenphosphate | cytosol | 3.1.3.27 | 6666666.59001.peg.1960 or 6666666.59001.peg.938 | -
anteisopentadecanoyl-cardiolipin synthase | 2 Phosphatidylglycerol (12-methyl-tetradecanoyl, anteiso-C15) <-> cardiolipin (12-methyl-tetradecanoyl, anteiso-C15) + Glycerol | cytosol | 2.7.8.- | 6666666.59001.peg.1239 or 6666666.59001.peg.1458 | -
myristoyl-cardiolipin synthase | 2 Phosphatidylglycerol (ditetradecanoyl, n-C14:0) <-> cardiolipin (tetratetradecanoyl, n-C14:0) + Glycerol | cytosol | 2.7.8.- | 6666666.59001.peg.1239 or 6666666.59001.peg.1458 | -
palmitoyl-cardiolipin synthase | 2 Phosphatidylglycerol (dihexadecanoyl, n-C16:0) <-> cardiolipin (tetrahexadecanoyl, n-C16:0) + Glycerol | cytosol | 2.7.8.- | 6666666.59001.peg.1239 or 6666666.59001.peg.1458 | -
stearoyl-cardiolipin synthase | 2 Phosphatidylglycerol (dioctadecanoyl, n-C18:0) <-> cardiolipin (tetraoctadecanoyl, n-C18:0) + Glycerol | cytosol | 2.7.8.- | 6666666.59001.peg.1239 or 6666666.59001.peg.1458 | -
anteisoheptadecanoyl-cardiolipin synthase | 2 Phosphatidylglycerol (14-methyl-hexadecanoyl, anteiso-C17) <-> cardiolipin (14-methyl-hexadecanoyl, anteiso-C17) + Glycerol | cytosol | 2.7.8.- | 6666666.59001.peg.1239 or 6666666.59001.peg.1458 | -
isotetradecanoyl-cardiolipin synthase | 2 Phosphatidylglycerol (12-methyltridecanoyl, iso-C14) <-> cardiolipin (12-methyl-tridecanoyl, iso-C14) + Glycerol | cytosol | 2.7.8.- | 6666666.59001.peg.1239 or 6666666.59001.peg.1458 | -
isopentadecanoyl-cardiolipin synthase | 2 Phosphatidylglycerol (13-methyltetradecanoyl, iso-C15) <-> cardiolipin (13-methyl-tetradecanoyl, iso-C15) + Glycerol | cytosol | 2.7.8.- | 6666666.59001.peg.1239 or 6666666.59001.peg.1458 | -
isohexadecanoyl-cardiolipin synthase | 2 Phosphatidylglycerol (14-methylpentadecanoyl, iso-C16) <-> cardiolipin (14-methyl-pentadecanoyl, iso-C16) + Glycerol | cytosol | 2.7.8.- | 6666666.59001.peg.1239 or 6666666.59001.peg.1458 | -
isoheptadecanoyl-cardiolipin synthase | 2 Phosphatidylglycerol (15-methyl-hexadecanoyl, iso-C17) <-> cardiolipin (15-methyl-hexadecanoyl, iso-C17) + Glycerol | cytosol | 2.7.8.- | 6666666.59001.peg.1239 or 6666666.59001.peg.1458 | -
Glycerol dehydrogenase | Glycerol + Nicotinamide adenine dinucleotide -> glycerone + proton + Nicotinamide adenine dinucleotide - reduced | cytosol | 1.1.1.6 | 6666666.59001.peg.860 | -
Glycerol Kinase | ATP + Glycerol -> ADP + Glycerol 3-phosphate + proton | cytosol | 2.7.1.30 | 6666666.59001.peg.3255 | -
anteisoheptadecanoyl-glycerol-3-phosphate O-acyltransferase | fa12coa,Anteiso-C17:0 CoA Anteisoheptadecanoyl-CoA + Glycerol 3-phosphate -> 1-anteisoheptadecanoyl-sn-glycerol 3-phosphate (14-methyl-hexadecanoyl, anteiso-C17) + Coenzyme A | cytosol | 2.3.1.15 | (6666666.59001.peg.422 and 6666666.59001.peg.1977) or 6666666.59001.peg.189 | -
anteisoheptadecanoyl-1-acylglycerol-3-phosphate O-acyltransferase | 1-anteisoheptadecanoyl-sn-glycerol 3-phosphate (14-methyl-hexadecanoyl, anteiso-C17) + fa12coa,Anteiso-C17:0 CoA Anteisoheptadecanoyl-CoA -> Coenzyme A + 1,2-dianteisoheptadecanoyl-sn-glycerol 3-phosphate (14-methyl-hexadecanoyl, anteiso-C17) | cytosol | 2.3.1.51 | 6666666.59001.peg.3315 or 6666666.59001.peg.169 | -
anteisoheptadecanoyl-phosphatidate cytidylyltransferase | CTP + proton + 1,2-dianteisoheptadecanoyl-sn-glycerol 3-phosphate (14-methyl-hexadecanoyl, anteiso-C17) -> CDP-1,2-dianteisoheptadecanoylglycerol (14-methyl-hexadecanoyl, anteiso-C17) + Diphosphate | cytosol | 2.7.7.41 | 6666666.59001.peg.699 | -
anteisoheptadecanoyl-CDPdiacylglycerolsn-glycerol-3-phosphate 3-phosphatidyltransferase | CDP-1,2-dianteisoheptadecanoylglycerol (14-methyl-hexadecanoyl, anteiso-C17) + Glycerol 3-phosphate -> CMP + proton + Phosphatidylglycerophosphate (14-methyl-hexadecanoyl, anteiso-C17) | cytosol | 2.7.8.5 | 6666666.59001.peg.1919 | -
anteisoheptadecanoyl-Phosphatidylglycerophosphate phosphohydrolase | Water + Phosphatidylglycerophosphate (14-methyl-hexadecanoyl, anteiso-C17) -> Phosphatidylglycerol (14-methyl-hexadecanoyl, anteiso-C17) + hydrogenphosphate | cytosol | 3.1.3.27 | 6666666.59001.peg.1960 or 6666666.59001.peg.938 | -
anteisoheptadecanoyl-CDPdiacylglycerol-serine O-phosphatidyltransferase | CDP-1,2-dianteisoheptadecanoylglycerol (14-methyl-hexadecanoyl, anteiso-C17) + L-serine -> CMP + proton + Phosphatidylserine (14-methyl-hexadecanoyl, anteiso-C17) | cytosol | 2.7.8.8 | 6666666.59001.peg.518 | -
anteisoheptadecanoyl-phosphatidylserine decarboxylase | proton + Phosphatidylserine (14-methyl-hexadecanoyl, anteiso-C17) -> Carbon dioxide + Phosphatidylethanolamine (14-methyl-hexadecanoyl, anteiso-C17) | cytosol | 4.1.1.65 | 6666666.59001.peg.307 | -
isotetradecanoyl-glycerol-3-phosphate O-acyltransferase | Glycerol 3-phosphate + proton + fa1coa,Iso-C14:0 CoA Isotetradecanoyl-CoA -> 1-isotetradecanoyl-sn-glycerol 3-phosphate (12-methyl-tridecanoyl, iso-C14) + Coenzyme A | cytosol | 2.3.1.15 | (6666666.59001.peg.422 and 6666666.59001.peg.1977) or 6666666.59001.peg.189 | -
isotetradecanoyl-1-acylglycerol-3-phosphate O-acyltransferase | 1-isotetradecanoyl-sn-glycerol 3-phosphate (12-methyl-tridecanoyl, iso-C14) + fa1coa,Iso-C14:0 CoA Isotetradecanoyl-CoA -> Coenzyme A + proton + 1,2-diisotetradecanoyl-sn-glycerol 3-phosphate (12-methyl-tridecanoyl, iso-C14) | cytosol | 2.3.1.51 | 6666666.59001.peg.3315 or 6666666.59001.peg.169 | -
isotetradecanoyl-phosphatidate cytidylyltransferase | CTP + proton + 1,2-diisotetradecanoyl-sn-glycerol 3-phosphate (12-methyl-tridecanoyl, iso-C14) -> CDP-1,2-diisotetradecanoylglycerol (12-methyl-tridecanoyl, iso-C14) + Diphosphate | cytosol | 2.7.7.41 | 6666666.59001.peg.699 | -
isotetradecanoyl-CDPdiacylglycerolsn-glycerol-3-phosphate 3-phosphatidyltransferase | CDP-1,2-diisotetradecanoylglycerol (12-methyl-tridecanoyl, iso-C14) + Glycerol 3-phosphate -> CMP + proton + Phosphatidylglycerophosphate (12-methyltridecanoyl, iso-C14) | cytosol | 2.7.8.5 | 6666666.59001.peg.1919 | -
isotetradecanoyl-Phosphatidylglycerophosphate phosphohydrolase | Water + Phosphatidylglycerophosphate (12-methyltridecanoyl, iso-C14) -> Phosphatidylglycerol (12-methyltridecanoyl, iso-C14) + hydrogenphosphate | cytosol | 3.1.3.27 | 6666666.59001.peg.1960 or 6666666.59001.peg.938 | -
isotetradecanoyl-CDPdiacylglycerol-serine O-phosphatidyltransferase | CDP-1,2-diisotetradecanoylglycerol (12-methyl-tridecanoyl, iso-C14) + L-serine -> CMP + proton + Phosphatidylserine (12-methyl-tridecanoyl, iso-C14) | cytosol | 2.7.8.8 | 6666666.59001.peg.518 | -
isotetradecanoyl-phosphatidylserine decarboxylase | proton + Phosphatidylserine (12-methyl-tridecanoyl, iso-C14) -> Carbon dioxide + Phosphatidylethanolamine (12-methyl-tridecanoyl, iso-C14) | cytosol | 4.1.1.65 | 6666666.59001.peg.307 | -
isopentadecanoyl-glycerol-3-phosphate O-acyltransferase | Glycerol 3-phosphate + proton + fa3coa,Iso-C15:0 CoA Isopentadecanoyl-CoA -> 1-isopentadecanoyl-sn-glycerol 3-phosphate (13-methyl-tetradecanoyl, iso-C15) + Coenzyme A | cytosol | 2.3.1.15 | (6666666.59001.peg.422 and 6666666.59001.peg.1977) or 6666666.59001.peg.189 | -
isopentadecanoyl-1-acylglycerol-3-phosphate O-acyltransferase | 1-isopentadecanoyl-sn-glycerol 3-phosphate (13-methyl-tetradecanoyl, iso-C15) + fa3coa,Iso-C15:0 CoA Isopentadecanoyl-CoA -> Coenzyme A + proton + 1,2-diisopentadecanoyl-sn-glycerol 3-phosphate (13-methyl-tetradecanoyl, iso-C15) | cytosol | 2.3.1.51 | 6666666.59001.peg.3315 or 6666666.59001.peg.169 | -
isopentadecanoyl-phosphatidate cytidylyltransferase | CTP + proton + 1,2-diisopentadecanoyl-sn-glycerol 3-phosphate (13-methyl-tetradecanoyl, iso-C15) -> CDP-1,2-diisopentadecanoylglycerol (13-methyl-tetradecanoyl, iso-C15) + Diphosphate | cytosol | 2.7.7.41 | 6666666.59001.peg.699 | -
isopentadecanoyl-CDPdiacylglycerolsn-glycerol-3-phosphate 3-phosphatidyltransferase | CDP-1,2-diisopentadecanoylglycerol (13-methyl-tetradecanoyl, iso-C15) + Glycerol 3-phosphate -> CMP + proton + Phosphatidylglycerophosphate (13-methyltetradecanoyl, iso-C15) | cytosol | 2.7.8.5 | 6666666.59001.peg.1919 | -
isopentadecanoyl-Phosphatidylglycerophosphate phosphohydrolase | Water + Phosphatidylglycerophosphate (13-methyltetradecanoyl, iso-C15) -> Phosphatidylglycerol (13-methyltetradecanoyl, iso-C15) + hydrogenphosphate | cytosol | 3.1.3.27 | 6666666.59001.peg.1960 or 6666666.59001.peg.938 | -
isopentadecanoyl-CDPdiacylglycerol-serine O-phosphatidyltransferase | CDP-1,2-diisopentadecanoylglycerol (13-methyl-tetradecanoyl, iso-C15) + L-serine -> CMP + proton + Phosphatidylserine (13-methyl-tetradecanoyl, iso-C15) | cytosol | 2.7.8.8 | 6666666.59001.peg.518 | -
isopentadecanoyl-phosphatidylserine decarboxylase | proton + Phosphatidylserine (13-methyl-tetradecanoyl, iso-C15) -> Carbon dioxide + Phosphatidylethanolamine (13-methyl-tetradecanoyl, iso-C15) | cytosol | 4.1.1.65 | 6666666.59001.peg.307 | -
isohexadecanoyl-glycerol-3-phosphate O-acyltransferase | Glycerol 3-phosphate + proton + fa6coa,Iso-C16:0 CoA Isohexadecanoyl-CoA -> 1-isohexadecanoyl-sn-glycerol 3-phosphate (14-methyl-pentadecanoyl, iso-C16) + Coenzyme A | cytosol | 2.3.1.15 | (6666666.59001.peg.422 and 6666666.59001.peg.1977) or 6666666.59001.peg.189 | -
isohexadecanoyl-1-acylglycerol-3-phosphate O-acyltransferase | 1-isohexadecanoyl-sn-glycerol 3-phosphate (14-methyl-pentadecanoyl, iso-C16) + fa6coa,Iso-C16:0 CoA Isohexadecanoyl-CoA -> Coenzyme A + proton + 1,2-diisohexadecanoyl-sn-glycerol 3-phosphate (14-methyl-pentadecanoyl, iso-C16) | cytosol | 2.3.1.51 | 6666666.59001.peg.3315 or 6666666.59001.peg.169 | -
isohexadecanoyl-phosphatidate cytidylyltransferase | CTP + proton + 1,2-diisohexadecanoyl-sn-glycerol 3-phosphate (14-methyl-pentadecanoyl, iso-C16) -> CDP-1,2-diisohexadecanoylglycerol (14-methyl-pentadecanoyl, iso-C16) + Diphosphate | cytosol | 2.7.7.41 | 6666666.59001.peg.699 | -
isohexadecanoyl-CDPdiacylglycerolsn-glycerol-3-phosphate 3-phosphatidyltransferase | CDP-1,2-diisohexadecanoylglycerol (14-methyl-pentadecanoyl, iso-C16) + Glycerol 3-phosphate -> CMP + proton + Phosphatidylglycerophosphate (14-methylpentadecanoyl, iso-C16) | cytosol | 2.7.8.5 | 6666666.59001.peg.1919 | -
isohexadecanoyl-Phosphatidylglycerophosphate phosphohydrolase | Water + Phosphatidylglycerophosphate (14-methylpentadecanoyl, iso-C16) -> Phosphatidylglycerol (14-methylpentadecanoyl, iso-C16) + hydrogenphosphate | cytosol | 3.1.3.27 | 6666666.59001.peg.1960 or 6666666.59001.peg.938 | -
isohexadecanoyl-CDPdiacylglycerol-serine O-phosphatidyltransferase | CDP-1,2-diisohexadecanoylglycerol (14-methyl-pentadecanoyl, iso-C16) + L-serine -> CMP + proton + Phosphatidylserine (14-methyl-pentadecanoyl, iso-C16) | cytosol | 2.7.8.8 | 6666666.59001.peg.518 | -
isohexadecanoyl-phosphatidylserine decarboxylase | proton + Phosphatidylserine (14-methyl-pentadecanoyl, iso-C16) -> Carbon dioxide + Phosphatidylethanolamine (14-methyl-pentadecanoyl, iso-C16) | cytosol | 4.1.1.65 | 6666666.59001.peg.307 | -
isoheptadecanoyl-glycerol-3-phosphate O-acyltransferase | Glycerol 3-phosphate + fa11coa, Iso-C17:0 CoA Isoheptadecanoyl-CoA -> 1-isoheptadecanoyl-sn-glycerol 3-phosphate (15-methyl-hexadecanoyl, iso-C17) + Coenzyme A | cytosol | 2.3.1.15 | (6666666.59001.peg.422 and 6666666.59001.peg.1977) or 6666666.59001.peg.189 | -
isoheptadecanoyl-1-acylglycerol-3-phosphate O-acyltransferase | 1-isoheptadecanoyl-sn-glycerol 3-phosphate (15-methyl-hexadecanoyl, iso-C17) + fa11coa, Iso-C17:0 CoA Isoheptadecanoyl-CoA -> Coenzyme A + 1,2-diisoheptadecanoyl-sn-glycerol 3-phosphate (15-methyl-hexadecanoyl, iso-C17) | cytosol | 2.3.1.51 | 6666666.59001.peg.3315 or 6666666.59001.peg.169 | -
isoheptadecanoyl-phosphatidate cytidylyltransferase | CTP + proton + 1,2-diisoheptadecanoyl-sn-glycerol 3-phosphate (15-methyl-hexadecanoyl, iso-C17) -> CDP-1,2-diisoheptadecanoylglycerol (15-methyl-hexadecanoyl, iso-C17) + Diphosphate | cytosol | 2.7.7.41 | 6666666.59001.peg.699 | -
isoheptadecanoyl-CDPdiacylglycerolsn-glycerol-3-phosphate 3-phosphatidyltransferase | CDP-1,2-diisoheptadecanoylglycerol (15-methyl-hexadecanoyl, iso-C17) + Glycerol 3-phosphate -> CMP + proton + Phosphatidylglycerophosphate (15-methyl-hexadecanoyl, iso-C17) | cytosol | 2.7.8.5 | 6666666.59001.peg.1919 | -
isoheptadecanoyl-Phosphatidylglycerophosphate phosphohydrolase | Water + Phosphatidylglycerophosphate (15-methyl-hexadecanoyl, iso-C17) -> Phosphatidylglycerol (15-methyl-hexadecanoyl, iso-C17) + hydrogenphosphate | cytosol | 3.1.3.27 | 6666666.59001.peg.1960 or 6666666.59001.peg.938 | -
isoheptadecanoyl-CDPdiacylglycerol-serine O-phosphatidyltransferase | CDP-1,2-diisoheptadecanoylglycerol (15-methyl-hexadecanoyl, iso-C17) + L-serine -> CMP + proton + Phosphatidylserine (15-methyl-hexadecanoyl, iso-C17) | cytosol | 2.7.8.8 | 6666666.59001.peg.518 | -
isoheptadecanoyl-phosphatidylserine decarboxylase | proton + Phosphatidylserine (15-methyl-hexadecanoyl, iso-C17) -> Carbon dioxide + Phosphatidylethanolamine (15-methyl-hexadecanoyl, iso-C17) | cytosol | 4.1.1.65 | 6666666.59001.peg.307 | -
Glycerol-3-Phosphate Dehydrogenase (NAD) | Glycerol 3-phosphate + Nicotinamide adenine dinucleotide <-> Dihydroxyacetone phosphate + proton + Nicotinamide adenine dinucleotide - reduced | cytosol | 1.1.1.94 | 6666666.59001.peg.3270 | -
Alkaline Phosphatase | Dihydroxyacetone phosphate + Water -> glycerone + hydrogenphosphate | cytosol | 3.1.3.1 | 6666666.59001.peg.2735 | -
glycerol-3-phosphate dehydrogenase (NADP) | Glycerol 3-phosphate + Nicotinamide adenine dinucleotide phosphate -> Dihydroxyacetone phosphate + proton + Nicotinamide adenine dinucleotide phosphate - reduced | cytosol | 1.1.1.94 | 6666666.59001.peg.3270 | -

Subsystem: Glycerophospholipid metabolism